Organism: Branchiostoma belcheri. Proteins placed by automatic annotation (unreviewed entries).

Sub-pathway: L-alanine and anthranilate from L-kynurenine
Step 1 of 1: kynureninase (EC 3.7.1.3). Genes: LOC109477676 (A0A6P4ZD16)
  3-hydroxy-L-kynurenine + H2O = 3-hydroxyanthranilate + L-alanine + H(+) [RHEA:25143]
  L-kynurenine + H2O = anthranilate + L-alanine + H(+) [RHEA:16813]

Sub-pathway: kynurenate from L-kynurenine
Step 1 of 2: kynurenine--oxoglutarate transaminase (EC 2.6.1.7); cysteine-S-conjugate beta-lyase (EC 4.4.1.13); kynurenine--glyoxylate transaminase (EC 2.6.1.63). Genes: LOC109466090 (A0A6P4YPZ3)
  L-kynurenine + 2-oxoglutarate = kynurenate + L-glutamate + H2O [RHEA:65560]
  an S-substituted L-cysteine + H2O = a thiol + pyruvate + NH4(+) [RHEA:18121]
  L-kynurenine + glyoxylate = kynurenate + glycine + H2O [RHEA:65896]
  3-hydroxy-L-kynurenine + glyoxylate = xanthurenate + glycine + H2O [RHEA:65900]

Pathway: L-kynurenine degradation (amino-acid degradation) in Branchiostoma belcheri.
